Fructose and mannose metabolism - Planococcus halotolerans
KEGG pathway play00051
Organism: Planococcus halotolerans (Prokaryotes > Bacteria > Bacilli > Planococcus)
Projected from a reference pathway through KEGG orthologs, so not all of it need apply to this organism.
Class: Metabolism > Carbohydrate metabolism

Reactions:
D-Fructose 6-phosphate => D-Fructose 1,6-bisphosphate. ATP + D-Fructose 6-phosphate <=> ADP + D-Fructose 1,6-bisphosphate (R00756, EC 2.7.1.11). Catalysed by 6-phosphofructokinase 1: pfkA (DNR44_014110).
D-Fructose 1,6-bisphosphate => D-Fructose 6-phosphate. D-Fructose 1,6-bisphosphate + H2O <=> D-Fructose 6-phosphate + Orthophosphate (R00762, EC 3.1.3.11). Catalysed by fructose-1,6-bisphosphatase II: glpX (DNR44_007610); fructose-1,6-bisphosphatase III: DNR44_004570.
D-Fructose 1,6-bisphosphate <=> D-Glyceraldehyde 3-phosphate. D-Fructose 1,6-bisphosphate <=> Glycerone phosphate + D-Glyceraldehyde 3-phosphate (R01068, EC 4.1.2.13). Catalysed by fructose-bisphosphate aldolase, class I: DNR44_016485; fructose-bisphosphate aldolase, class II: DNR44_007595.
D-Glyceraldehyde 3-phosphate <=> Glycerone phosphate (R01015, EC 5.3.1.1). Catalysed by triosephosphate isomerase (TIM): DNR44_015080.
D-Fructose 1-phosphate <=> Glycerone phosphate + D-Glyceraldehyde (R02568, EC 4.1.2.13). Catalysed by fructose-bisphosphate aldolase, class I: DNR44_016485; fructose-bisphosphate aldolase, class II: DNR44_007595.
D-Fructose 1-phosphate => D-Fructose 1,6-bisphosphate. ATP + D-Fructose 1-phosphate <=> ADP + D-Fructose 1,6-bisphosphate (R13203, EC 2.7.1.56). Catalysed by 1-phosphofructokinase: pfkB (DNR44_011985).
D-Fructose => D-Fructose 1-phosphate. Protein N(pi)-phospho-L-histidine + D-Fructose <=> Protein histidine + D-Fructose 1-phosphate (R03232, EC 2.7.1.202). Catalysed by fructose PTS system EIIBC or EIIC component: DNR44_011990.
alpha-D-Glucose <=> D-Fructose (R00878, EC 5.3.1.5). Catalysed by xylose isomerase: xylA (DNR44_000295).
D-Allose 6-phosphate <=> D-Allulose 6-phosphate (R09030, EC 5.3.1.6). Catalysed by ribose 5-phosphate isomerase B: rpiB (DNR44_007650).
L-Fucose => L-Fucono-1,5-lactone. L-Fucose + NAD+ <=> L-Fucono-1,5-lactone + NADH + H+ (R08926, EC 1.1.1.122). Catalysed by D-threo-aldose 1-dehydrogenase: DNR44_017060.

Compounds on the reference map, across all species:
D-Fructose 6-phosphate; D-Fructose; GDP-mannose; Glycerone phosphate; D-Glyceraldehyde 3-phosphate; D-Mannose; (S)-Lactate; L-Sorbose; alpha-D-Glucose; D-Mannose 6-phosphate; GDP-L-fucose; D-Fructose 1,6-bisphosphate; Mannitol; (S)-Lactaldehyde; Mannan; L-Rhamnose; D-Glyceraldehyde; D-Mannose 1-phosphate; D-Mannitol 1-phosphate; beta-D-Fructose 2,6-bisphosphate; D-Sorbitol; L-Rhamnulose; GDP-D-mannuronate; L-Fucose; D-Fructose 1-phosphate; Sorbitol 6-phosphate; L-Fuculose 1-phosphate; L-Rhamnulose 1-phosphate; GDP-4-dehydro-6-deoxy-D-mannose; Fructan; D-Allose; L-Fuconate; L-Fuculose; (Alginate)n; L-Rhamnonate; L-Rhamnofuranose; 1,4-beta-D-Mannan; Sorbose 1-phosphate; D-Allose 6-phosphate; GDP-6-deoxy-D-talose; L-Fucose 1-phosphate; L-Rhamnono-1,4-lactone; GDP-6-deoxy-D-mannose; beta-D-Fructose 2-phosphate; 2-Dehydro-3-deoxy-L-fuconate; 2-Dehydro-3-deoxy-L-rhamnonate; (beta-D-Mannuronate)n; Oligouronide with 4-deoxy-alpha-L-erythro-hex-4-enopyranuronosyl group; ADP-mannose; 2-(alpha-D-Mannosyl)-3-phosphoglycerate; 2-O-(alpha-D-Mannosyl)-D-glycerate; L-Fucono-1,5-lactone; D-Allulose 6-phosphate; 2,4-Diketo-3-deoxy-L-fuconate; beta-L-Fucopyranose

Related pathways:
Glycolysis / Gluconeogenesis; Galactose metabolism; Ascorbate and aldarate metabolism; Amino sugar and nucleotide sugar metabolism; Pyruvate metabolism
